Nocardioides okcheonensis MMS20-HV4-12
======================================

Carbohydrate-active enzymes of this genome, by CAZy family (locus or protein name [GenBank protein]).
Taxonomy ID: 2894081
Lineage: cellular organisms; Bacteria; Bacillati; Actinomycetota; Actinomycetes; Propionibacteriales; Nocardioidaceae; Nocardioides
Glycoside Hydrolases (GH) in 43 proteins; GlycosylTransferases (GT) in 53 proteins; Polysaccharide Lyases (PL) in 1 proteins; Carbohydrate Esterases (CE) in 3 proteins; Carbohydrate-Binding Modules (CBM) in 11 proteins

GH1 (3): LN652_12335 [UFN42848.1]; LN652_12220 [UFN42826.1]; LN652_08300 (fragment) [UFN46188.1]
GH3 (5): LN652_17770 [UFN43873.1]; LN652_02205 [UFN45054.1]; LN652_01250 [UFN44876.1]; LN652_05855 [UFN45733.1]; LN652_07530 (fragment) [UFN46041.1]
GH6 (1): LN652_07495 [UFN46035.1]
GH13 (8): LN652_20305 [UFN44358.1]; LN652_19885 [UFN44281.1]; LN652_13990 [UFN43158.1]; LN652_20300 (TreS) [UFN46779.1]; LN652_07630 (TreY) [UFN46061.1]; LN652_10100 [UFN46527.1]; LN652_08275 [UFN46183.1]; LN652_09945 [UFN46498.1]
GH13+CBM48+GH13 (1): LN652_17605 (PulA) [UFN43842.1]
GH15 (2): LN652_16360 [UFN43602.1]; LN652_00670 [UFN44770.1]
GH16 (3): LN652_16110 [UFN43556.1]; LN652_21635 [UFN44610.1]; LN652_09785 (fragment) [UFN46713.1]
GH18 (1): LN652_10945 [UFN42584.1]
GH36 (1): LN652_08505 [UFN46227.1]
GH42 (1): LN652_08495 [UFN46225.1]
GH43 (1): LN652_11880 [UFN42762.1]
GH55 (1): LN652_10405 [UFN46583.1]
GH68 (1): LN652_16535 [UFN43633.1]
GH91 (1): LN652_00405 [UFN44723.1]
GH114 (1): LN652_13565 [UFN43078.1]
GH176 (1): LN652_18200 [UFN43959.1]
GH178 (1): LN652_04150 [UFN45408.1]
GH184 (1): LN652_07960 [UFN46123.1]
GHnc (4): LN652_00410 (fragment) [UFN44724.1]; LN652_08405 [UFN46209.1]; LN652_08900 [UFN46300.1]; LN652_04255 [UFN45428.1]
GT1 (3): LN652_08890 (fragment) [UFN46298.1]; LN652_08435 [UFN46214.1]; LN652_08895 (fragment) [UFN46299.1]
GT2 (18): LN652_11990 [UFN42784.1]; LN652_18845 [UFN44081.1]; LN652_18785 [UFN44070.1]; LN652_01155 [UFN44859.1]; LN652_19025 [UFN44116.1]; LN652_12310 [UFN42843.1]; LN652_12595 [UFN42900.1]; LN652_15755 [UFN43490.1]; LN652_18795 [UFN44072.1]; LN652_14945 [UFN43333.1]; LN652_18780 [UFN44069.1]; LN652_02065 [UFN46803.1]; LN652_10310 [UFN46566.1]; LN652_06635 [UFN45880.1]; LN652_10255 [UFN46555.1]; LN652_08880 [UFN46296.1]; LN652_06280 [UFN45815.1]; LN652_10260 [UFN46556.1]
GT4 (17): LN652_15460 [UFN43433.1]; LN652_01145 [UFN44857.1]; LN652_00915 (GlgA) [UFN44819.1]; LN652_16785 (MshA) [UFN43683.1]; LN652_00110 [UFN44667.1]; LN652_11975 [UFN42781.1]; LN652_10275 [UFN46559.1]; LN652_10300 [UFN46564.1]; LN652_04160 [UFN45410.1]; LN652_09110 [UFN46340.1]; LN652_10345 [UFN46571.1]; LN652_05725 [UFN45710.1]; LN652_10355 [UFN46573.1]; LN652_06735 [UFN45900.1]; LN652_10360 [UFN46574.1]; LN652_10265 [UFN46557.1]; LN652_06275 [UFN45814.1]
GT20 (1): LN652_16950 [UFN43714.1]
GT28 (1): LN652_04855 (MurG) [UFN45542.1]
GT35 (1): LN652_20310 (GlgP) [UFN44359.1]
GT39 (1): LN652_09885 [UFN46488.1]
GT51 (2): LN652_14635 [UFN43274.1]; LN652_13020 [UFN42984.1]
GT87 (1): LN652_10290 [UFN46562.1]
GT119 (3): LN652_04860 (FtsW) [UFN45543.1]; LN652_06855 (RodA) [UFN45921.1]; LN652_13250 [UFN43024.1]
GTnc (5): LN652_00850 [UFN44806.1]; LN652_12320 [UFN42845.1]; LN652_12315 [UFN42844.1]; LN652_21505 (fragment) [UFN44584.1]; LN652_05900 [UFN45742.1]
PLnc (1): LN652_18370 [UFN43991.1]
CE9 (1): LN652_08475 (NagA) [UFN46221.1]
CE14 (2): LN652_08010 (MshB) [UFN46131.1]; LN652_08520 (McA) [UFN46230.1]
CBM34+GH13 (1): LN652_16890 [UFN43703.1]
CBM48+GH13 (4): LN652_20335 (GlgX) [UFN44364.1]; LN652_20290 (GlgB) [UFN44356.1]; LN652_07635 (GlgX) [UFN46062.1]; LN652_07625 (TreZ) [UFN46060.1]
CBM50 (2): LN652_18960 [UFN44103.1]; LN652_09670 [UFN46450.1]
CBM50+CBM50 (1): LN652_03035 [UFN45205.1]
CBMnc (2): LN652_08975 [UFN46315.1]; LN652_09900 [UFN46716.1]